zeaxanthin biosynthesis

Organism: Anacardium occidentale
Source: CashewCyc enzyme list, placed on PMN pathways by enzyme name (computationally predicted pathway/genome database)

Steps:
1. β-carotene + dioxygen + 2 reduced ferredoxin [iron-sulfur] cluster + 2 H+ => β-cryptoxanthin + H2O + 2 oxidized ferredoxin [iron-sulfur] cluster (EC 1.14.99.-; RXN-8025)
   enzyme: Beta-carotene 3-hydroxylase, encoded by Anaoc.0004s2113, Anaoc.0018s0215, Anaoc.0010s0143
2. β-cryptoxanthin + dioxygen + 2 reduced ferredoxin [iron-sulfur] cluster + 2 H+ => zeaxanthin + H2O + 2 oxidized ferredoxin [iron-sulfur] cluster (EC 1.14.99.-; RXN-8026)
   no enzyme is linked to this step in the database

Genes (3): Anaoc.0004s2113, Anaoc.0018s0215, Anaoc.0010s0143

Identifier: PWY-5944
Pathway class: C40 Carotenoid Biosynthesis
Part of: superpathway of carotenoid biosynthesis in plants
Linked pathways: β-carotene -> β-carotene biosynthesis
Evidence in the reference record: computational

Summary (from the reference record of this pathway):
General information: Carotenoids with cyclic ends are integral constituents of plants, algae and cyanobacteria photosynthetic reaction centers. Animals, including humans, cannot synthesize carotenoids, although they are an essential source of retinoids and vitamin A. These isoprenoids pigments are lipid-soluble and are involved in a variety of functions including: protection against photooxidative stress through energy-dissipation of excess light absorbed by the antenna pigments; light-harvest for photosynthesis; the prominent lutein, as well as zeaxanthin, are involved in the reduction of cataract and macular degeneration; others are exploited as coloring agents in flowers and fruits to attract pollinators (and in industry as food colorant) and agents of seed dispersal; finally they are precursors for the plant growth hormone abscisic acid and vitamin A (for a succinct review of the applications of carotenoids, see [PMID 15012246]). Carotenoids are C40 isoprenoids which consist of eight isoprene units and can be divided in two major groups: carotene and xanthophylls. Carotenes are linear or cyclized hydrocarbons such as lycopene, α-carotene and β-carotene. Xanthophylls are oxygenated derivatives (epoxy, keto or hydroxyl groups) of carotenes; for example: lutein, zeaxanthin. The carotenoid composition varies from species to species; the concentration and composition of xanthophylls are affected by light intensity and the accumulation of specific carotenoids in fruit and flower chromoplasts is a highly, developmentally regulated process [PMID 12232210, 8485401]. Important carotenoids variations are observed during fruit ripening (for review, see [PMID 10205893]). Higher plant chloroplasts typically accumulate lutein, β-carotene, violaxanthin and neoxanthin in the thylakoid membrane-bound photosystems [PMID 1885603]. β-Carotene is generally found in the reaction center where it plays a critical photoprotective role by quenching triplet chlorophyll and singlet oxygen, and can undergo rapid degradation during photooxidation. Adjacent to the reaction centers, in the core complex proteins, β-carotene and lutein can be found [PMID 1885603, 8444169]. Finally, the surrounding antenna complexes contain xanthophylls (lutein, violaxanthin and neoxanthin) [PMID 1885603, 8444169]. In the chromoplasts of ripening fruits and flower petals, and in the chloroplasts of senescing leaves, the carotenoids are found in membranes or in oil bodies or other structures within the stroma. This pathway: Carotenes are oxygenated in various ways (hydroxylation, epoxydation, de-epoxidation) to form xanthophylls which comprise most of the carotenoid pigments in the thylakoid membranes. Hydroxylations play an important role in the oxygenation of carotenes and are catalyzed by hydroxylases acting specifically onto β or ε rings. It has been postulated that the regulation of ε-cyclase, possibly through control of gene expression, determines xanthophylls composition in leaves and other plant tissues, since its products (δ-carotene) is destined to the α-carotene branch [PMID 10205893]. Zeaxanthin is one of the most common carotenoid alcohols found in nature. It is the pigment that gives corn, saffron, and many other plants their characteristic color. Zeaxanthin breaks down to form picrocrocin and safranal, which are responsible for the taste and aroma of saffron.
